AGORA2 Lascolabacillus massiliensis DSM 100190, a genome-scale metabolic model of Lascolabacillus massiliensis DSM 100190: subsystems with one or two reactions
Reactions are grouped by the subsystem they have in other AGORA2 strains.

1. 4-Nitrophenyl phosphate phosphohydrolase, EC 3.1.3.1, 3.1.3.2, 3.1.3.41
   4-nitrophenyl phosphate(2-) + H2O → H+ + phosphate + 4-Hydroxynitrobenzene, p-Nitrophenol  (cytoplasm)
   Genes: BN1354_RS06135 or BN1354_RS11095 or BN1354_RS02010 or BN1354_RS03700 or BN1354_RS04295
Subsystem: Aminobenzoate degradation

1. N-acetyl-g-glutamyl-phosphate reductase, EC 1.2.1.38
   2-acetamido-5-oxopentanoate + NADP+ + phosphate ⇌ N-acetyl-L-gamma-glutamyl phosphate(3-) + H+ + NADPH  (cytoplasm)
   Genes: BN1354_RS08480
2. L-Glutamate 5-Semialdehyde Dehydratase (Spontaneous)
   L-Glutamate 5-semialdehyde → 1-Pyrroline-5-carboxylate + H2O + H+  (cytoplasm)
Subsystem: Urea cycle

1. Alanyl Aminopeptidase (Cys-Gly), EC 3.4.11.1, 3.4.11.2, 3.4.11.23, 3.4.13.-, 3.4.13.18
   L-cysteinylglycine + H2O → L-cysteine + Glycine  (cytoplasm)
   Genes: BN1354_RS05970
2. Glutathione Peroxidase, EC 1.11.1.9
   2 Reduced glutathione + Hydrogen peroxide → Oxidized glutathione + 2 H2O  (cytoplasm)
   Genes: BN1354_RS04205
Subsystem: Glutathione metabolism

1. Aspartate 1-Decarboxylase, EC 4.1.1.11, 4.1.1.15
   L-aspartate + H+ → beta-alanine + CO2  (cytoplasm)
   Genes: BN1354_RS00265
Subsystem: Beta-alanine metabolism

1. epsilon-Caprolactone lactonohydrolase
   H2O + hexano-6-lactone ⇌ 6-Hydroxyhexanoate + H+  (cytoplasm)
   Genes: BN1354_RS10680 or BN1354_RS10670 or BN1354_RS00415
Subsystem: Caprolactam degradation

1. Glucose-1-Phosphate Thymidylyltransferase, EC 2.7.7.24
   dTTP + D-Glucose 1-phosphate + H+ → dTDP-glucose(2-) + Diphosphate  (cytoplasm)
   Genes: BN1354_RS08315
2. DTDPglucose 4, 6-Dehydratase, EC 4.2.1.46
   dTDP-glucose(2-) → dTDP-4-dehydro-6-deoxy-alpha-D-glucose(2-) + H2O  (cytoplasm)
   Genes: BN1354_RS08305
Subsystem: Nucleotide sugar metabolism

1. Glutamyl-tRNA synthetase, EC 6.1.1.17
   ATP + L-glutamate + tRNA (Glu) → AMP + L-Glutamyl-tRNA(Glu) + Diphosphate  (cytoplasm)
   Genes: BN1354_RS00200
Subsystem: tRNA Charging

1. Carboxylic Acid Dissociation, EC 4.2.1.1
   CO2 + H2O ⇌ H+ + Bicarbonate  (cytoplasm)
   Genes: BN1354_RS09210
Subsystem: Miscellaneous

1. NADH:hydroxylamine oxidoreductase
   H2O + NAD+ + Ammonium ⇌ 2 H+ + Hydroxylamine + NADH  (cytoplasm)
   Genes: BN1354_RS00825
2. Nitrous-oxide:(acceptor) oxidoreductase (NO-forming), periplasmatic
   Menaquinol 8 [cytoplasm] + 2 Nitric oxide [periplasm] ⇌ H2O [periplasm] + Menaquinone 8 [cytoplasm] + Nitrous oxide [periplasm]
Subsystem: Nitrogen metabolism

1. NADPH protein-disulfide oxidoreductase
   NADP+ + Protein dithiol ⇌ H+ + NADPH + Protein disulfide  (cytoplasm)
   Genes: BN1354_RS08655
2. Peptide-methionine thioredoxin-disulfide S-oxidoreductase
   H2O + Peptide-L-methionine + Oxidized thioredoxin ⇌ Peptide-L-methionine (R)-S-oxide + Reduced thioredoxin  (cytoplasm)
   Genes: BN1354_RS04745
Subsystem: Others

1. RE1944, EC 2.3.1.65
   ATP + Lipoate ⇌ lipoyl-AMP(1-) + Diphosphate  (cytoplasm)
   Genes: BN1354_RS02555 or BN1354_RS01005
Subsystem: Lipoate metabolism

1. Serine C-Palmitoyltransferase, EC 2.3.1.50
   H+ + Palmitoyl-CoA (n-C16:0CoA) + L-serine → (2S)-1-hydroxy-3-oxooctadecan-2-aminium + CO2 + CoA  (cytoplasm)
   Genes: BN1354_RS09780
Subsystem: Sphingolipid metabolism

1. Superoxide Dismutase, EC 1.15.1.1
   2 H+ + 2 superoxide → Hydrogen peroxide + O2  (cytoplasm)
   Genes: BN1354_RS09170
2. Hydrogen-Peroxide:Hydrogen-Peroxide Oxidoreductase Ec:1.11.1.6
   2 Hydrogen peroxide → 2 H2O + O2  (cytoplasm)
   Genes: BN1354_RS06340 or BN1354_RS08645
Subsystem: ROS detoxification

1. Steryl-Sulfatase, EC 3.1.6.2
   estrone 3-sulfate(1-) + H2O → Estrone cytosol + H+ + sulfate  (cytoplasm)
   Genes: BN1354_RS10060 or BN1354_RS10065 or BN1354_RS10575
Subsystem: Steroid metabolism

1. NAD(P) transhydrogenase, periplasmatic, EC 1.6.1.1
   2 H+ [periplasm] + NADH [cytoplasm] + NADP+ [cytoplasm] → 2 H+ [cytoplasm] + NAD+ [cytoplasm] + NADPH [cytoplasm]
Subsystem: Drug metabolism

1. Thiamin Pyrophosphokinase (Ec 2.7.6.2)
   ATP + Thiamin → AMP + H+ + Thiamine diphosphate  (cytoplasm)
   Genes: BN1354_RS00965
2. thiamine-phosphate kinase, EC 2.7.4.16
   ATP + Thiamin monophosphate → ADP + Thiamine diphosphate  (cytoplasm)
   Genes: BN1354_RS08725
Subsystem: Thiamine metabolism

1. Thioredoxin reductase (EC 1.8.1.9)
   H+ + NADPH + Oxidized thioredoxin ⇌ NADP+ + Reduced thioredoxin  (cytoplasm)
   Genes: BN1354_RS08050
Subsystem: Sulfur metabolism

1. Uroporphyrinogen-Iii Synthase, EC 4.2.1.75
   Hydroxymethylbilane → H2O + Uroporphyrinogen III  (cytoplasm)
   Genes: BN1354_RS08390
Subsystem: Heme synthesis